A KEGG organism pathway
Organism: Burkholderia territorii (Prokaryotes > Bacteria > Betaproteobacteria > Burkholderia)
Genes are placed on KEGG's reference pathway by orthology. The organism may not use every step.

Reaction sequence 1
Step 1: Catechol => 2-Hydroxymuconate semialdehyde. Catechol + Oxygen <=> 2-Hydroxymuconate semialdehyde (R00816, EC 1.13.11.2). Catalysed by catechol 2,3-dioxygenase: WS51_00545.
Step 2: 2-Hydroxymuconate semialdehyde => 2-Hydroxymuconate. 2-Hydroxymuconate semialdehyde + NAD+ + H2O <=> 2-Hydroxymuconate + NADH + H+ (R02762, EC 1.2.1.85). Catalysed by aminomuconate-semialdehyde/2-hydroxymuconate-6-semialdehyde dehydrogenase: WS51_00555.
Step 3: 2-Hydroxymuconate <=> gamma-Oxalocrotonate (R03966, EC 5.3.2.6). Catalysed by 4-oxalocrotonate tautomerase: WS51_00580, WS51_01705, WS51_02715, WS51_06675.
Step 4: gamma-Oxalocrotonate => 2-Hydroxy-2,4-pentadienoate. gamma-Oxalocrotonate <=> 2-Hydroxy-2,4-pentadienoate + CO2 (R02602, EC 4.1.1.77). Catalysed by 2-oxo-3-hexenedioate decarboxylase: WS51_00575.
  Alternative to steps 2-4: 2-Hydroxymuconate semialdehyde => 2-Hydroxy-2,4-pentadienoate. 2-Hydroxy-2,4-pentadienoate + Formate <=> 2-Hydroxymuconate semialdehyde + H2O (R02604, EC 3.7.1.9). Catalysed by 2-hydroxymuconate-semialdehyde hydrolase: WS51_00585.
Step 5: 2-Hydroxy-2,4-pentadienoate => 4-Hydroxy-2-oxopentanoate. 2-Hydroxy-2,4-pentadienoate + H2O <=> 4-Hydroxy-2-oxopentanoate (R02601, EC 4.2.1.80). Catalysed by 2-oxopent-4-enoate/cis-2-oxohex-4-enoate hydratase: WS51_00560, WS51_05695.
Step 6: 4-Hydroxy-2-oxopentanoate => Pyruvate + Acetaldehyde. Acetaldehyde + Pyruvate <=> 4-Hydroxy-2-oxopentanoate (R00750, EC 4.1.3.39). Catalysed by 4-hydroxy-2-oxovalerate/4-hydroxy-2-oxohexanoate aldolase: WS51_00570, WS51_05705.
Step 7: Acetaldehyde <=> Acetyl-CoA. Acetaldehyde + CoA + NAD+ <=> Acetyl-CoA + NADH + H+ (R00228, EC 1.2.1.10). Catalysed by acetaldehyde/propanal dehydrogenase: WS51_00565, WS51_05700.
Step 8: New starting compound: 4-Methylcatechol => 2-Hydroxy-5-methyl-cis,cis-muconic semialdehyde. 4-Methylcatechol + Oxygen <=> 2-Hydroxy-5-methyl-cis,cis-muconic semialdehyde (R05295, EC 1.13.11.2). Catalysed by catechol 2,3-dioxygenase: WS51_00545.
Step 9: 2-Hydroxy-5-methyl-cis,cis-muconic semialdehyde => 2-Hydroxy-5-methyl-cis,cis-muconate. 2-Hydroxy-5-methyl-cis,cis-muconic semialdehyde + NAD+ + H2O <=> 2-Hydroxy-5-methyl-cis,cis-muconate + NADH + H+ (R05353, EC 1.2.1.85). Catalysed by aminomuconate-semialdehyde/2-hydroxymuconate-6-semialdehyde dehydrogenase: WS51_00555.
Step 10: 2-Hydroxy-5-methyl-cis,cis-muconate <=> 2-Oxo-5-methyl-cis-muconate (R05389, EC 5.3.2.6). Catalysed by 4-oxalocrotonate tautomerase: WS51_00580, WS51_01705, WS51_02715, WS51_06675.
Step 11: 2-Oxo-5-methyl-cis-muconate => 2-Hydroxy-cis-hex-2,4-dienoate. 2-Oxo-5-methyl-cis-muconate <=> 2-Hydroxy-cis-hex-2,4-dienoate + CO2 (R05374, EC 4.1.1.77). Catalysed by 2-oxo-3-hexenedioate decarboxylase: WS51_00575.
  Alternative to steps 9-11: 2-Hydroxy-5-methyl-cis,cis-muconic semialdehyde => 2-Hydroxy-cis-hex-2,4-dienoate. 2-Hydroxy-5-methyl-cis,cis-muconic semialdehyde + H2O <=> Formate + 2-Hydroxy-cis-hex-2,4-dienoate (R05865, EC 3.7.1.9). Catalysed by 2-hydroxymuconate-semialdehyde hydrolase: WS51_00585.
Step 12: 2-Hydroxy-cis-hex-2,4-dienoate => 4-Hydroxy-2-oxohexanoic acid. 2-Hydroxy-cis-hex-2,4-dienoate + H2O <=> 4-Hydroxy-2-oxohexanoic acid (R05864, EC 4.2.1.132). Catalysed by 2-oxopent-4-enoate/cis-2-oxohex-4-enoate hydratase: WS51_00560, WS51_05695.
Step 13: 4-Hydroxy-2-oxohexanoic acid => Pyruvate + Propanal. Propanal + Pyruvate <=> 4-Hydroxy-2-oxohexanoic acid (R05298, EC 4.1.3.43). Catalysed by 4-hydroxy-2-oxovalerate/4-hydroxy-2-oxohexanoate aldolase: WS51_00570, WS51_05705.
Step 14: Propanal => Propanoyl-CoA. Propanal + NAD+ + CoA <=> Propanoyl-CoA + NADH + H+ (R09097, EC 1.2.1.87). Catalysed by acetaldehyde/propanal dehydrogenase: WS51_00565, WS51_05700.

Reaction sequence 2
Step 1: Catechol => cis,cis-Muconate. Catechol + Oxygen <=> cis,cis-Muconate (R00817, EC 1.13.11.1). Catalysed by catechol 1,2-dioxygenase: WS51_02320, WS51_27245.
Step 2: cis,cis-Muconate <=> (S)-5-Oxo-2,5-dihydrofuran-2-acetate (R06989, EC 5.5.1.1). Catalysed by muconate cycloisomerase: WS51_02325, WS51_27235.
Step 3: (S)-5-Oxo-2,5-dihydrofuran-2-acetate <=> 2-Oxo-2,3-dihydrofuran-5-acetate (R06990, EC 5.3.3.4). Catalysed by muconolactone D-isomerase: WS51_02315, WS51_27240.
Step 4: 2-Oxo-2,3-dihydrofuran-5-acetate => 3-Oxoadipate. 2-Oxo-2,3-dihydrofuran-5-acetate + H2O <=> 3-Oxoadipate (R02991, EC 3.1.1.24). Catalysed by 3-oxoadipate enol-lactonase: WS51_00260, WS51_30025.

Reaction sequence 3
Step 1: Benzene => Phenol. Benzene + Oxygen + NADH + H+ <=> Phenol + NAD+ + H2O (R10042, EC 1.14.13.244). Catalysed by phenol/toluene 2-monooxygenase (NADH) P3/A3: WS51_00525; phenol/toluene 2-monooxygenase (NADH) P1/A1: WS51_00515; phenol/toluene 2-monooxygenase (NADH) P2/A2: WS51_00520; phenol/toluene 2-monooxygenase (NADH) P4/A4: WS51_00530; phenol/toluene 2-monooxygenase (NADH) P5/A5: WS51_00535; phenol/toluene 2-monooxygenase (NADH) P0/A0: WS51_00510.
Step 2: Phenol => Catechol. Phenol + Oxygen + NADH + H+ <=> Catechol + NAD+ + H2O (R10043, EC 1.14.13.244). Catalysed by phenol/toluene 2-monooxygenase (NADH) P3/A3: WS51_00525; phenol/toluene 2-monooxygenase (NADH) P1/A1: WS51_00515; phenol/toluene 2-monooxygenase (NADH) P2/A2: WS51_00520; phenol/toluene 2-monooxygenase (NADH) P4/A4: WS51_00530; phenol/toluene 2-monooxygenase (NADH) P5/A5: WS51_00535; phenol/toluene 2-monooxygenase (NADH) P0/A0: WS51_00510.

Further reactions
  Cyclohexane-1-carboxylate => trans-4-Hydroxycyclohexanecarboxylate. Cyclohexane-1-carboxylate + 2 Reduced ferredoxin + Oxygen + 2 H+ <=> trans-4-Hydroxycyclohexanecarboxylate + 2 Oxidized ferredoxin + H2O (R13327, EC 1.14.15.40). Catalysed by 3-phenylpropionate/trans-cinnamate dioxygenase ferredoxin reductase component: WS51_06745; ferredoxin, 2Fe-2S: WS51_20945.
  Benzene-1,2,4-triol => 3-Hydroxy-cis,cis-muconate. Benzene-1,2,4-triol + Oxygen <=> 3-Hydroxy-cis,cis-muconate (R04061, EC 1.13.11.37). Catalysed by hydroxyquinol 1,2-dioxygenase: WS51_01155.
  2-Maleylacetate => 3-Oxoadipate. 3-Oxoadipate + NAD+ <=> 2-Maleylacetate + NADH + H+ (R02988, EC 1.3.1.32). Catalysed by maleylacetate reductase: WS51_01150.
  3-Oxoadipate => 3-Oxoadipyl-CoA. Succinyl-CoA + 3-Oxoadipate <=> Succinate + 3-Oxoadipyl-CoA (R02990, EC 2.8.3.6). Catalysed by 3-oxoadipate CoA-transferase, alpha subunit: WS51_00245; 3-oxoadipate CoA-transferase, beta subunit: WS51_00250.
  3-Oxoadipyl-CoA => Succinyl-CoA + Acetyl-CoA. Succinyl-CoA + Acetyl-CoA <=> CoA + 3-Oxoadipyl-CoA (R00829, EC 2.3.1.16, 2.3.1.174). Catalysed by acetyl-CoA acyltransferase: WS51_05750, WS51_05780, WS51_19905, WS51_23970; 3-oxoadipyl-CoA thiolase: WS51_09750, WS51_13055.
  2-Maleylacetate => 3-Oxoadipate. 3-Oxoadipate + NADP+ <=> 2-Maleylacetate + NADPH + H+ (R02989, EC 1.3.1.32). Catalysed by maleylacetate reductase: WS51_01150.
  3,4-Dihydroxybenzoate => 3-Carboxy-cis,cis-muconate. 3,4-Dihydroxybenzoate + Oxygen <=> 3-Carboxy-cis,cis-muconate (R01631, EC 1.13.11.3). Catalysed by protocatechuate 3,4-dioxygenase, alpha subunit: WS51_04180; protocatechuate 3,4-dioxygenase, beta subunit: WS51_04185.
  3-Carboxy-cis,cis-muconate => 2-Carboxy-2,5-dihydro-5-oxofuran-2-acetate. 2-Carboxy-2,5-dihydro-5-oxofuran-2-acetate <=> 3-Carboxy-cis,cis-muconate (R03307, EC 5.5.1.2). Catalysed by 3-carboxy-cis,cis-muconate cycloisomerase: WS51_00255.
  2-Carboxy-2,5-dihydro-5-oxofuran-2-acetate <=> 2-Oxo-2,3-dihydrofuran-5-acetate. 2-Carboxy-2,5-dihydro-5-oxofuran-2-acetate <=> 2-Oxo-2,3-dihydrofuran-5-acetate + CO2 (R03470, EC 4.1.1.44). Catalysed by 4-carboxymuconolactone decarboxylase: WS51_00265, WS51_01945, WS51_03740, WS51_19610.
  Parapyruvate => Pyruvate. Parapyruvate <=> 2 Pyruvate (R00008, EC 4.1.3.17). Catalysed by 4-hydroxy-4-methyl-2-oxoglutarate aldolase: WS51_29475.
  4-Hydroxybenzoate <=> 3,4-Dihydroxybenzoate. 4-Hydroxybenzoate + Oxygen + NADPH + H+ <=> 3,4-Dihydroxybenzoate + NADP+ + H2O (R01298, EC 1.14.13.2). Catalysed by p-hydroxybenzoate 3-monooxygenase: WS51_00240.
  Pimeloyl-CoA => 6-Carboxyhex-2-enoyl-CoA. Pimeloyl-CoA + NAD+ <=> 6-Carboxyhex-2-enoyl-CoA + NADH + H+ (R05311, EC 1.3.1.62). Catalysed by pimeloyl-CoA dehydrogenase large subunit: WS51_21540; pimeloyl-CoA dehydrogenase small subunit: WS51_21535, WS51_24740.
  3-Hydroxypimeloyl-CoA => 3-Oxopimeloyl-CoA. 3-Hydroxypimeloyl-CoA + NAD+ <=> 3-Oxopimeloyl-CoA + NADH + H+ (R05305, EC 1.1.1.35). Catalysed by 3-hydroxyacyl-CoA dehydrogenase: WS51_19915, WS51_23975, WS51_24750.
  3-Oxopimeloyl-CoA => Glutaryl-CoA. 3-Oxopimeloyl-CoA + CoA <=> Glutaryl-CoA + Acetyl-CoA (R05586, EC 2.3.1.16). Catalysed by acetyl-CoA acyltransferase: WS51_05750, WS51_05780, WS51_19905, WS51_23970.
  Glutaryl-CoA => Crotonoyl-CoA. Glutaryl-CoA + Electron-transferring flavoprotein <=> Crotonoyl-CoA + Reduced electron-transferring flavoprotein + CO2 (R02488, EC 1.3.8.6). Catalysed by glutaryl-CoA dehydrogenase: WS51_14345.
  Crotonoyl-CoA => (S)-3-Hydroxybutanoyl-CoA. (S)-3-Hydroxybutanoyl-CoA <=> Crotonoyl-CoA + H2O (R03026, EC 4.2.1.17). Catalysed by enoyl-CoA hydratase: WS51_13065.
  (S)-3-Hydroxybutanoyl-CoA => Acetoacetyl-CoA. (S)-3-Hydroxybutanoyl-CoA + NADP+ <=> Acetoacetyl-CoA + NADPH + H+ (R01976, EC 1.1.1.157). Catalysed by 3-hydroxybutyryl-CoA dehydrogenase: WS51_01780, WS51_06160, WS51_26470.
  Acetoacetyl-CoA => Acetyl-CoA. 2 Acetyl-CoA <=> CoA + Acetoacetyl-CoA (R00238, EC 2.3.1.16, 2.3.1.9). Catalysed by acetyl-CoA C-acetyltransferase: WS51_05750, WS51_05780, WS51_19905, WS51_19350, WS51_24210, WS51_26465, WS51_29905; acetyl-CoA acyltransferase: WS51_05750, WS51_05780, WS51_19905, WS51_23970.
  3-Hydroxybenzoate => 2,5-Dihydroxybenzoate. 3-Hydroxybenzoate + Oxygen + NADH + H+ <=> 2,5-Dihydroxybenzoate + NAD+ + H2O (R02589, EC 1.14.13.24). Catalysed by 3-hydroxybenzoate 6-monooxygenase: WS51_04055.
  (1E)-4-Oxobut-1-ene-1,2,4-tricarboxylate => 4-Carboxy-4-hydroxy-2-oxoadipate. 4-Carboxy-4-hydroxy-2-oxoadipate <=> (1E)-4-Oxobut-1-ene-1,2,4-tricarboxylate + H2O (R04478, EC 4.2.1.83). Catalysed by 4-oxalmesaconate hydratase: WS51_29480.
  4-Carboxy-4-hydroxy-2-oxoadipate <=> Oxaloacetate + Pyruvate (R00350, EC 4.1.3.17). Catalysed by 4-hydroxy-4-methyl-2-oxoglutarate aldolase: WS51_29475.
  3-Sulfocatechol => 2-Hydroxymuconate. 3-Sulfocatechol + Oxygen + H2O <=> 2-Hydroxymuconate + Sulfite (R07795, EC 1.13.11.2). Catalysed by catechol 2,3-dioxygenase: WS51_00545.
  Benzoate => (1R,6S)-1,6-Dihydroxycyclohexa-2,4-diene-1-carboxylate. Benzoate + NADH + H+ + Oxygen <=> (1R,6S)-1,6-Dihydroxycyclohexa-2,4-diene-1-carboxylate + NAD+ (R05621, EC 1.14.12.10). Catalysed by benzoate/toluate 1,2-dioxygenase subunit alpha: WS51_27250; benzoate/toluate 1,2-dioxygenase subunit beta: WS51_27255; benzoate/toluate 1,2-dioxygenase reductase component: WS51_27260.
  (1R,6S)-1,6-Dihydroxycyclohexa-2,4-diene-1-carboxylate => Catechol. (1R,6S)-1,6-Dihydroxycyclohexa-2,4-diene-1-carboxylate + NAD+ <=> Catechol + NADH + CO2 + H+ (R00813, EC 1.3.1.25). Catalysed by dihydroxycyclohexadiene carboxylate dehydrogenase: benD (WS51_27265).
  Benzoate => (1R,6S)-1,6-Dihydroxycyclohexa-2,4-diene-1-carboxylate. Benzoate + NADPH + H+ + Oxygen <=> (1R,6S)-1,6-Dihydroxycyclohexa-2,4-diene-1-carboxylate + NADP+ (R05622, EC 1.14.12.10). Catalysed by benzoate/toluate 1,2-dioxygenase subunit alpha: WS51_27250; benzoate/toluate 1,2-dioxygenase subunit beta: WS51_27255; benzoate/toluate 1,2-dioxygenase reductase component: WS51_27260.

Name of this pathway: Benzoate degradation - Burkholderia territorii
KEGG pathway btei00362
Class: Metabolism > Xenobiotics biodegradation and metabolism

Modules complete in this genome
  Benzene degradation, benzene => catechol (M00548)
  Benzoate degradation, benzoate => catechol / methylbenzoate => methylcatechol (M00551)
  Catechol ortho-cleavage, catechol => 3-oxoadipate (M00568)
  Catechol meta-cleavage, catechol => acetyl-CoA / 4-methylcatechol => propanoyl-CoA (M00569)
